CTP biosynthesis via de novo pathway in Pontivivens insulae

Class: Pyrimidine metabolism. Proteins placed by automatic annotation (unreviewed entries).

Sub-pathway: UDP from UMP (UMPK route)
Step 1 of 1: UMP kinase (EC 2.7.4.22). Genes: pyrH (POI8812_01607, A0A2R8AAR2)
  UMP + ATP = UDP + ADP [RHEA:24400]

Sub-pathway: CTP from UDP
Step 2 of 2: CTP synthase (glutamine hydrolyzing) (EC 6.3.4.2). Genes: pyrG (POI8812_01519, A0A2R8AAE8)
  UTP + L-glutamine + ATP + H2O = CTP + L-glutamate + ADP + phosphate + 2 H(+) [RHEA:26426]
  L-glutamine + H2O = L-glutamate + NH4(+) [RHEA:15889]
  UTP + NH4(+) + ATP = CTP + ADP + phosphate + 2 H(+) [RHEA:16597]
